# Other glycan degradation - Sinorhizobium fredii HH103
KEGG pathway sfh00511
Organism: Sinorhizobium fredii HH103 (Prokaryotes > Bacteria > Alphaproteobacteria > Sinorhizobium)
Genes are placed on KEGG's reference pathway by orthology. The organism may not use every step.
Class: Metabolism > Glycan biosynthesis and metabolism

Genes:
- bmnA (SFHH103_01709): beta-mannosidase [K01192; EC 3.2.1.25]
- SFHH103_05730: Putative beta-N-acetylhexosaminidase [K12373; EC 3.2.1.52]
- bgaL (SFHH103_06498): beta-galactosidase [K01190; EC 3.2.1.23]
